Chloroalkane and chloroalkene degradation - Dechloromonas denitrificans
KEGG pathway dden00625
Organism: Dechloromonas denitrificans (Prokaryotes > Bacteria > Betaproteobacteria > Dechloromonas)
Projected from a reference pathway through KEGG orthologs, so not all of it need apply to this organism.
Class: Metabolism > Xenobiotics biodegradation and metabolism

Reactions:
  Chloroacetic acid => Glycolate. Chloroacetic acid + H2O <=> Glycolate + Hydrochloric acid (R05287, EC 3.8.1.2). Catalysed by 2-haloacid dehalogenase: KI615_15765.
  trans-3-Chloro-2-propene-1-ol => trans-3-Chloroallyl aldehyde. trans-3-Chloro-2-propene-1-ol + NAD+ <=> trans-3-Chloroallyl aldehyde + NADH + H+ (R05233, EC 1.1.1.1). Catalysed by S-(hydroxymethyl)glutathione dehydrogenase / alcohol dehydrogenase: KI615_10010; alcohol dehydrogenase, propanol-preferring: KI615_08765, adhP (KI615_18815).
  cis-3-Chloro-2-propene-1-ol => cis-3-Chloroallyl aldehyde. cis-3-Chloro-2-propene-1-ol + NAD+ <=> cis-3-Chloroallyl aldehyde + NADH + H+ (R05234, EC 1.1.1.1). Catalysed by S-(hydroxymethyl)glutathione dehydrogenase / alcohol dehydrogenase: KI615_10010; alcohol dehydrogenase, propanol-preferring: KI615_08765, adhP.
  Acetylene => Ethylene. Acetylene + Reduced ferredoxin + 2 H+ + ATP + H2O <=> Ethylene + Oxidized ferredoxin + ADP + Orthophosphate (R05496, EC 1.18.6.1). Catalysed by nitrogenase molybdenum-iron protein alpha chain: nifD (KI615_08635); nitrogenase iron protein NifH: nifH (KI615_08640); nitrogenase molybdenum-iron protein beta chain: nifK (KI615_08630).
